L-histidine biosynthesis in Marinirhabdus gelatinilytica

Class: Amino-acid biosynthesis. Proteins placed by automatic annotation (unreviewed entries).

Sub-pathway: L-histidine from 5-phospho-alpha-D-ribose 1-diphosphate
Step 1 of 9: ATP phosphoribosyltransferase (EC 2.4.2.17). Genes: hisG (C8D94_10395, A0A370QA80)
  1-(5-phospho-beta-D-ribosyl)-ATP + diphosphate = 5-phospho-alpha-D-ribose 1-diphosphate + ATP [RHEA:18473]
Step 3 of 9: phosphoribosyl-AMP cyclohydrolase (EC 3.5.4.19); phosphoribosyl-ATP diphosphatase (EC 3.6.1.31). Genes: hisI (C8D94_10388, A0A370QB92)
  1-(5-phospho-beta-D-ribosyl)-5'-AMP + H2O = 1-(5-phospho-beta-D-ribosyl)-5-[(5-phospho-beta-D-ribosylamino)methylideneamino]imidazole-4-carboxamide [RHEA:20049]
  1-(5-phospho-beta-D-ribosyl)-ATP + H2O = 1-(5-phospho-beta-D-ribosyl)-5'-AMP + diphosphate + H(+) [RHEA:22828]
Step 4 of 9: 1-(5-phosphoribosyl)-5-[(5-phosphoribosylamino)methylideneamino]imidazole-4-carboxamide isomerase (EC 5.3.1.16). Genes: hisA (C8D94_10390, A0A370QAB2)
  1-(5-phospho-beta-D-ribosyl)-5-[(5-phospho-beta-D-ribosylamino)methylideneamino]imidazole-4-carboxamide = 5-[(5-phospho-1-deoxy-D-ribulos-1-ylimino)methylamino]-1-(5-phospho-beta-D-ribosyl)imidazole-4-carboxamide [RHEA:15469]
Step 5 of 9: imidazole glycerol-phosphate synthase (EC 4.3.2.10). Genes: hisF (C8D94_10389, A0A370QA55)
  5-[(5-phospho-1-deoxy-D-ribulos-1-ylimino)methylamino]-1-(5-phospho-beta-D-ribosyl)imidazole-4-carboxamide + L-glutamine = D-erythro-1-(imidazol-4-yl)glycerol 3-phosphate + 5-amino-1-(5-phospho-beta-D-ribosyl)imidazole-4-carboxamide + L-glutamate + H(+) [RHEA:24793]
Step 5 of 9: imidazole glycerol-phosphate synthase (EC 4.3.2.10); glutaminase (EC 3.5.1.2). Genes: hisH (C8D94_10391, A0A370QA83)
  5-[(5-phospho-1-deoxy-D-ribulos-1-ylimino)methylamino]-1-(5-phospho-beta-D-ribosyl)imidazole-4-carboxamide + L-glutamine = D-erythro-1-(imidazol-4-yl)glycerol 3-phosphate + 5-amino-1-(5-phospho-beta-D-ribosyl)imidazole-4-carboxamide + L-glutamate + H(+) [RHEA:24793]
  L-glutamine + H2O = L-glutamate + NH4(+) [RHEA:15889]
Step 6 of 9: imidazoleglycerol-phosphate dehydratase (EC 4.2.1.19); histidinol-phosphatase (EC 3.1.3.15). Genes: hisB (C8D94_10392, A0A370QA79)
  D-erythro-1-(imidazol-4-yl)glycerol 3-phosphate = 3-(imidazol-4-yl)-2-oxopropyl phosphate + H2O [RHEA:11040]
  L-histidinol phosphate + H2O = L-histidinol + phosphate [RHEA:14465]
Step 7 of 9: histidinol-phosphate transaminase (EC 2.6.1.9). Genes: hisC (C8D94_10393, A0A370QA72)
  L-histidinol phosphate + 2-oxoglutarate = 3-(imidazol-4-yl)-2-oxopropyl phosphate + L-glutamate [RHEA:23744]
Step 9 of 9: histidinol dehydrogenase (EC 1.1.1.23). Genes: hisD (C8D94_10394, A0A370QA74)
  L-histidinol + 2 NAD(+) + H2O = L-histidine + 2 NADH + 3 H(+) [RHEA:20641]
